Organism: Lotus japonicus
Source: PlantRegMap
Method: promoter motif matches that lie in conserved elements or pass the FunTFBS conservation filter

Targets with a functional binding site (FunTFBS) (32):
Lj0g3v0032209, Lj0g3v0059369, Lj0g3v0078479, Lj0g3v0085009, Lj0g3v0130899, Lj0g3v0149129, Lj0g3v0241179, Lj0g3v0256369, Lj0g3v0276329, Lj0g3v0291099, Lj0g3v0342019, Lj0g3v0354889, Lj1g3v3891950, Lj1g3v3891960, Lj1g3v3981490, Lj2g3v1389200, Lj2g3v2002170, Lj2g3v3130090, Lj3g3v2246990, Lj3g3v2320660, Lj4g3v1335620, Lj4g3v1785980, Lj4g3v2478490, Lj4g3v3056200, Lj4g3v3099570,
Lj5g3v0626930, Lj5g3v0627010, Lj5g3v0921010, Lj5g3v2297740, Lj6g3v0607250, Lj6g3v1302980, Lj6g3v1786790

Targets with a motif in a conserved element (114):
Lj0g3v0292759, Lj4g3v0975530, Lj5g3v0134300, Lj0g3v0011709, Lj5g3v0102620, Lj0g3v0316219, Lj0g3v0345419, Lj0g3v0264049, Lj0g3v0316289, Lj1g3v3553730, Lj5g3v2166270, Lj0g3v0331679, Lj0g3v0339389, Lj4g3v2618490, Lj0g3v0196509, Lj0g3v0349279, Lj0g3v0296299, Lj0g3v0011699, Lj0g3v0358379, Lj6g3v0528280, Lj2g3v1378760, Lj2g3v3022860, Lj5g3v1427600, Lj0g3v0347529, Lj4g3v1287310,
Lj0g3v0326989, Lj0g3v0318879, Lj3g3v3200830, Lj2g3v0661380, Lj0g3v0361519.3, Lj2g3v1437090, Lj3g3v3724430, Lj0g3v0304029, Lj0g3v0357749, Lj0g3v0101029, Lj0g3v0334249, Lj0g3v0328139, Lj3g3v3737690, Lj1g3v1442770, Lj0g3v0347709, Lj0g3v0351839, Lj0g3v0187619, Lj1g3v1442780, Lj0g3v0303549, Lj5g3v1949680, Lj0g3v0326899, Ljchlorog3v0010760, Lj0g3v0306689, Lj6g3v2168700, Lj0g3v0055069,
Lj1g3v3439090, Lj0g3v0308459, Lj0g3v0325139, Lj5g3v1949660, Lj0g3v0306069, Lj2g3v1550000, Lj0g3v0296209, Lj0g3v0214909, Lj0g3v0328859, Lj3g3v3313890, Lj0g3v0241409, Lj0g3v0065159, Lj0g3v0348459, Lj0g3v0310389, Lj0g3v0073799, Lj0g3v0291679, Lj0g3v0322819, Lj0g3v0361339, Lj0g3v0351109, Lj0g3v0363949, Lj0g3v0059969, Lj0g3v0336929, Lj0g3v0113799, Ljmitog3v0000680, Lj2g3v2002970,
Lj0g3v0100069, Lj0g3v0334279, Lj4g3v2265230, Lj0g3v0328009, Lj0g3v0349549, Lj3g3v2849060, Lj1g3v0203170, Lj0g3v0139529, Lj6g3v1421130, Lj0g3v0346089, Lj2g3v0636810, Lj0g3v0065169, Lj0g3v0322399, Lj0g3v0343369, Lj0g3v0323279, Lj0g3v0333389, Ljchlorog3v0010740, Lj0g3v0308469, Lj4g3v0190050, Lj0g3v0183899, Lj0g3v0311969, Lj0g3v0100079, Lj0g3v0363429, Lj4g3v2265220, Lj3g3v0428460,
Lj1g3v1798690, Lj1g3v3439070, Lj0g3v0200629, Lj0g3v0307529, Lj0g3v0359579, Lj0g3v0309749, Lj6g3v2168690, Lj4g3v3115040, Lj4g3v2139650, Lj0g3v0362579, Lj0g3v0299119, Lj0g3v0298639, Lj2g3v1199950, Lj3g3v1541420

Regulon: Lj6g3v1589790 targets
